Glycerolipid metabolism in Burkholderia vietnamiensis (strain G4 / LMG 22486)
Subsystem of Path2Models BMID000000141232, a genome-scale metabolic model of Burkholderia vietnamiensis (strain G4 / LMG 22486). It holds 13 reactions and 26 genes.
The model assigns no subsystems; reactions are grouped by the KEGG pathway of their KEGG reaction, so a group may be only a fragment of its pathway. Arrows are two-way because the pipeline did not curate directions.

1. ATP:(R)-glycerate 3-phosphotransferase, EC 2.7.1.31
   H(+) + 3-phospho-D-glycerate + ADP <=> D-glycerate + ATP  (intracellular)
   Genes: Bcep1808_1857 or MetaCyc_GJNA_1906_MONOMER

2. D-Glyceraldehyde:NAD+ oxidoreductase, EC 1.2.1.3
   H2O + D-glyceraldehyde + NAD(+) <=> 2 H(+) + NADH(2-) + D-glycerate  (intracellular)
   Genes: Bcep1808_0140 or Bcep1808_2504 or Bcep1808_3523 or Bcep1808_6684 or MetaCyc_GJNA_143_MONOMER or MetaCyc_GJNA_2574_MONOMER

3. triacylglycerol acylhydrolase, EC 3.1.1.3, 3.1.1.34, 3.1.1.79
   H2O + a triacylglycerol <=> H(+) + 1,2-diacyl-sn-glycerol + fatty acid anion  (intracellular)
   Genes: Bcep1808_4391 or Bcep1808_4392 or MetaCyc_GJNA_4473_MONOMER or MetaCyc_GJNA_4474_MONOMER

4. 1,2-diacyl-sn-glycerol acylhydrolase, EC 3.1.1.-, 3.1.1.3, 3.1.1.79
   H2O + 1,2-diacyl-sn-glycerol <=> H(+) + a monoacylglycerol + fatty acid anion  (intracellular)
   Genes: Bcep1808_4391 or Bcep1808_4392

5. 1-acylglycerol acylhydrolase, EC 3.1.1.23, 3.1.1.79
   H2O + a monoacylglycerol <=> H(+) + fatty acid anion + alditol  (intracellular)
   Genes: Bcep1808_0979 or MetaCyc_GJNA_1010_MONOMER

6. ATP:glycerol 3-phosphotransferase, EC 2.7.1.30
   H(+) + sn-glycerol 3-phosphate(2-) + ADP <=> ATP + alditol  (intracellular)
   Genes: Bcep1808_2790 or MetaCyc_GJNA_2862_MONOMER

7. sn-glycerol-3-phosphate phosphohydrolase, EC 3.1.3.21
   H2O + sn-glycerol 3-phosphate(2-) <=> alditol + phosphate  (intracellular)
   Genes: Bcep1808_2790

8. ATP:1,2-diacylglycerol 3-phosphotransferase, EC 2.7.1.107
   H(+) + a 1,2-diacylglycerol-3-phosphate + ADP <=> ATP + 1,2-diacyl-sn-glycerol  (intracellular)
   Genes: Bcep1808_2357 or MetaCyc_GJNA_2425_MONOMER

9. 1,2-diacyl-sn-glycerol 3-phosphate phosphohydrolase, EC 3.1.3.4, 3.1.3.81
   1,2-diacyl-sn-glycerol + phosphate <=> a 1,2-diacylglycerol-3-phosphate + H2O  (intracellular)
   Genes: Bcep1808_2357

10. acyl-CoA:1-acyl-sn-glycerol-3-phosphate 2-O-acyltransferase, EC 2.3.1.51
   a 1,2-diacylglycerol-3-phosphate + CoA <=> 1-acyl-sn-glycerol 3-phosphate + acyl-CoA  (intracellular)
   Genes: Bcep1808_0803 or Bcep1808_2805 or MetaCyc_GJNA_2877_MONOMER

11. acyl-CoA:sn-glycerol-3-phosphate 1-O-acyltransferase, EC 2.3.1.15
   CoA + 1-acyl-sn-glycerol 3-phosphate <=> acyl-CoA + sn-glycerol 3-phosphate(2-)  (intracellular)
   Genes: Bcep1808_1039 or Bcep1808_2649 or MetaCyc_GJNA_1072_MONOMER

12. acyl-CoA:1,2-diacyl-sn-glycerol O-acyltransferase, EC 2.3.1.20
   CoA + a triacylglycerol <=> acyl-CoA + 1,2-diacyl-sn-glycerol  (intracellular)
   Genes: Bcep1808_4391 or Bcep1808_4392

13. ATP:glycerone phosphotransferase, EC 2.7.1.29
   H(+) + ADP + glycerone phosphate <=> ATP + glycerone  (intracellular)
   Genes: Bcep1808_5455 or MetaCyc_GJNA_5538_MONOMER

Genes: Bcep1808_1857, MetaCyc_GJNA_1906_MONOMER, Bcep1808_4391, Bcep1808_4392, MetaCyc_GJNA_4473_MONOMER, MetaCyc_GJNA_4474_MONOMER, Bcep1808_0803, Bcep1808_2805, MetaCyc_GJNA_2877_MONOMER, Bcep1808_0979, MetaCyc_GJNA_1010_MONOMER, Bcep1808_1039, Bcep1808_2649, MetaCyc_GJNA_1072_MONOMER, Bcep1808_5455, MetaCyc_GJNA_5538_MONOMER, Bcep1808_2790, MetaCyc_GJNA_2862_MONOMER, Bcep1808_0140, Bcep1808_2504, Bcep1808_3523, Bcep1808_6684, MetaCyc_GJNA_143_MONOMER, MetaCyc_GJNA_2574_MONOMER, Bcep1808_2357, MetaCyc_GJNA_2425_MONOMER